Siroheme biosynthesis in Methanobrevibacter curvatus

Class: Porphyrin-containing compound metabolism. Proteins placed by automatic annotation (unreviewed entries).

Sub-pathway: sirohydrochlorin from precorrin-2
Step 1 of 1: precorrin-2 dehydrogenase (EC 1.3.1.76). Genes: cysG (MBCUR_06820, A0A166BVI2)
  precorrin-2 + NAD(+) = sirohydrochlorin + NADH + 2 H(+) [RHEA:15613]
